One subsystem of EMBL GEMs Catellicoccus marimammalium M35 04 3, a genome-scale metabolic model of Catellicoccus marimammalium M35 04 3: 3 reactions and 1 gene.
The model file names no subsystems; reactions are grouped by the subsystem or pathway that their identifiers have in BiGG, VMH, KEGG or MetaCyc, so a group may be only a fragment of its pathway.

- 5-Amino-1-(5-Phospho-D-ribosyl)imidazole-4-carboxamide + ATP + Formate => ADP + 5-Formamido-1-(5-phospho-D-ribosyl)imidazole-4-carboxamide + Phosphate in the cytosol. AICART2 (EC 6.3.4.23), no gene assigned.
- ATP + Deoxyadenosine => ADP + DAMP + H+ in the cytosol. Deoxyadenosine kinase (EC 2.7.1.76), encoded by WP_040388731.1.
- ATP + IDP => ADP + ITP in the cytosol. Nucleoside diphosphate kinase  ATPIDP (EC 2.7.4.6), no gene assigned.

Subsystem: Purine metabolism